# Ascorbate and aldarate metabolism - Evansella cellulosilytica
KEGG pathway bco00053
Organism: Evansella cellulosilytica (Prokaryotes > Bacteria > Bacilli > Evansella)
Projected from a reference pathway through KEGG orthologs, so not all of it need apply to this organism.
Class: Metabolism > Carbohydrate metabolism

Reactions
UDP-glucose => UDP-glucuronate. UDP-glucose + H2O + 2 NAD+ <=> UDP-glucuronate + 2 NADH + 2 H+ (R00286, EC 1.1.1.22). Catalysed by UDPglucose 6-dehydrogenase: Bcell_3719.
beta-D-Glucuronoside => D-Glucuronate. H2O + beta-D-Glucuronoside <=> D-Glucuronate + Alcohol (R01478, EC 3.2.1.31). Catalysed by beta-glucuronidase: Bcell_0684.
L-Ribulose 5-phosphate <=> D-Xylulose 5-phosphate (R05850, EC 5.1.3.4). Catalysed by L-ribulose-5-phosphate 4-epimerase: Bcell_1211.
D-Glucuronolactone <=> D-Glucarate. D-Glucuronolactone + NAD+ + 2 H2O <=> D-Glucarate + NADH + H+ (R02957, EC 1.2.1.3). Catalysed by aldehyde dehydrogenase (NAD+): Bcell_0784.
2,5-Dioxopentanoate <=> 2-Oxoglutarate. 2,5-Dioxopentanoate + NADP+ + H2O <=> 2-Oxoglutarate + NADPH + H+ (R00264, EC 1.2.1.3). Catalysed by aldehyde dehydrogenase (NAD+): Bcell_0784.

Compounds on the reference map, across all species
Pyruvate; 2-Oxoglutarate; UDP-glucose; Ascorbate; GDP-mannose; myo-Inositol; UDP-glucuronate; D-Glucuronate; D-Xylulose 5-phosphate; L-Arabinose; D-Galacturonate; 2,5-Dioxopentanoate; L-Arabinonate; 3-Dehydro-L-gulonate; 5-Dehydro-4-deoxy-D-glucarate; 2-Dehydro-3-deoxy-L-arabinonate; L-Gulonate; D-Glucarate; D-Galactarate; L-Gulono-1,4-lactone; Monodehydroascorbate; L-Ribulose 5-phosphate; L-Arabinono-1,4-lactone; L-Galactono-1,4-lactone; 2-Hydroxy-3-oxopropanoate; Threonate; L-Galactose; GDP-L-galactose; D-Glucuronolactone; 3-Dehydro-L-threonate; L-xylo-Hexulonolactone; L-Xylulose 5-phosphate; 2-Dehydro-3-deoxy-D-glucarate; (4R,5S)-4,5,6-Trihydroxy-2,3-dioxohexanoate; D-Glucuronate 1-phosphate; L-Xylonate; L-Lyxonate; Dehydroascorbate; 3-Dehydro-L-gulonate 6-phosphate; L-Gulose; L-Gulose 1-phosphate; GDP-L-gulose; beta-L-Galactose 1-phosphate; L-Galactonate; L-Ascorbate 6-phosphate; D-Galactaro-1,5-lactone; D-Galactaro-1,4-lactone
